Selenocysteinyl-tRNA(Sec) biosynthesis in Klenkia brasiliensis

Class: Aminoacyl-tRNA biosynthesis. Proteins placed by automatic annotation (unreviewed entries).

Sub-pathway: L-seryl-tRNA(Sec) from L-serine and tRNA(Sec)
Step 1 of 1: serine--tRNA ligase (EC 6.1.1.11). Genes: serS (SAMN05660324_0905, A0A1G7N673)
  tRNA(Sec) + L-serine + ATP = L-seryl-tRNA(Sec) + AMP + diphosphate + H(+) [RHEA:42580]
  tRNA(Ser) + L-serine + ATP = L-seryl-tRNA(Ser) + AMP + diphosphate + H(+) [RHEA:12292]

Sub-pathway: selenocysteinyl-tRNA(Sec) from L-seryl-tRNA(Sec) (bacterial route)
Step 1 of 1: L-seryl-tRNA(Sec) selenium transferase (EC 2.9.1.1). Genes: selA (SAMN05660324_2687, A0A1G7UP40)
  L-seryl-tRNA(Sec) + selenophosphate + H(+) = L-selenocysteinyl-tRNA(Sec) + phosphate [RHEA:22728]
